EMBL GEMs Porphyrobacter colymbi JCM 18338: Mannan Metabolism
Organism: Porphyrobacter colymbi JCM 18338
3 reactions and 1 gene.
The model file names no subsystems; reactions are grouped by the subsystem or pathway that their identifiers have in BiGG, VMH, KEGG or MetaCyc, so a group may be only a fragment of its pathway.

- 149 H2O + Galactomannan (n=600 repeat units mannose, alpha-1,4 man) → 150 Galactomannan(n=4 repeat units mannose, alpha-1,4 man) in the extracellular space. Hydrolysis of galactomannan (extracellular), encoded by WP_086737093.1.
- 99 H2O + Galactomannan (n=600 repeat units mannose, alpha-1,4 man) → 100 Galactomannan(n=6 repeat units mannose, alpha-1,4 man) in the extracellular space. Hydrolysis of galactomannan (extracellular), encoded by WP_086737093.1.
- 124 H2O + Galactomannan (n=600 repeat units mannose, alpha-1,4 man) → 75 Galactomannan(n=4 repeat units mannose, alpha-1,4 man) + 50 Galactomannan(n=6 repeat units mannose, alpha-1,4 man) in the extracellular space. Hydrolysis of galactomannan (extracellular), encoded by WP_086737093.1.